Membrane Metabolism in Legionella shakespearei DSM 23087
Subsystem of EMBL GEMs Legionella shakespearei DSM 23087, a genome-scale metabolic model of Legionella shakespearei DSM 23087. It holds 10 reactions and 3 genes.
The model file names no subsystems; reactions are grouped by the subsystem or pathway that their identifiers have in BiGG, VMH, KEGG or MetaCyc, so a group may be only a fragment of its pathway.

1. FASm220
   3 H+ + (S)-Methylmalonyl-CoA + 2 NADPH + Arachidic acid -> CO2 + CoA + H2O + 2 NADP+ + Methyl behenic acid  (cytosol)
   Genes: WP_026253843.1

2. FASm240
   3 H+ + (S)-Methylmalonyl-CoA + 2 NADPH + Methyl behenic acid -> CO2 + CoA + H2O + 2 NADP+ + Dimethyl lignoceric acid  (cytosol)
   Genes: WP_026253843.1

3. FASm260
   3 H+ + (S)-Methylmalonyl-CoA + 2 NADPH + Dimethyl lignoceric acid -> CO2 + CoA + H2O + 2 NADP+ + Tri-methyl hexacosanoate  (cytosol)
   Genes: WP_026253843.1

4. FASm280
   3 H+ + (S)-Methylmalonyl-CoA + 2 NADPH + Tri-methyl hexacosanoate -> CO2 + CoA + H2O + 2 NADP+ + Tetra-methyl octacosanoate  (cytosol)
   Genes: WP_026253843.1

5. PDIMAS
   2 H+ + 2 Tetra-methyl octacosanoate + Phthiocerol A -> 2 H2O + Phthiocerol dimycocerosate A (Mtb)  (cytosol)
   Genes: WP_018577358.1

6. ARACHTA
   Acyl carrier protein + Arachidyl coenzyme A <-> CoA + Eicosanoyl-ACP (n-C20:0)  (cytosol)

7. PREPTHS
   14 H+ + 2 Malonyl-CoA + 2 (S)-Methylmalonyl-CoA + 10 NADPH + Eicosanoyl-ACP (n-C20:0) -> 2 CO2 + 4 CoA + 5 H2O + 10 NADP+ + Phthiocerol precursor bound ACP  (cytosol)
   Genes: WP_018576533.1 and WP_026253843.1

8. PREPHACPH
   H2O + Phthiocerol precursor bound ACP -> Acyl carrier protein + H+ + Phthiocerol precursor  (cytosol)

9. PHTHDLS
   H+ + Phthiocerol precursor -> CO2 + Phthiodolone  (cytosol)

10. PHTHS
   S-Adenosyl-L-methionine + NADPH + Phthiodolone -> S-Adenosyl-L-homocysteine + NADP+ + Phthiocerol A  (cytosol)